Pathway: Porphyrin metabolism - Richelia sinica
KEGG pathway rsin00860
Organism: Richelia sinica (Prokaryotes > Bacteria > Cyanobacteriota > Richelia)
Projected from a reference pathway through KEGG orthologs, so not all of it need apply to this organism.
Only part of this genome's gene assignments is listed here.
Class: Metabolism > Metabolism of cofactors and vitamins

Heme biosynthesis, plants and bacteria, glutamate => heme (module M00121, complete in this genome)
(1) L-Glutamate => L-Glutamyl-tRNA(Glu). tRNA(Glu) + L-Glutamate + ATP <=> L-Glutamyl-tRNA(Glu) + Diphosphate + AMP (R05578, EC 6.1.1.17). Catalysed by glutamyl-tRNA synthetase: B6N60_03415.
(2) L-Glutamyl-tRNA(Glu) => (S)-4-Amino-5-oxopentanoate. L-Glutamyl-tRNA(Glu) + NADPH + H+ <=> (S)-4-Amino-5-oxopentanoate + tRNA(Glu) + NADP+ (R04109, EC 1.2.1.70). Catalysed by glutamyl-tRNA reductase: B6N60_04029.
(3) (S)-4-Amino-5-oxopentanoate => 5-Aminolevulinate. 5-Aminolevulinate <=> (S)-4-Amino-5-oxopentanoate (R02272, EC 5.4.3.8). Catalysed by glutamate-1-semialdehyde 2,1-aminomutase: B6N60_00276.
(4) 5-Aminolevulinate => Porphobilinogen. 2 5-Aminolevulinate <=> Porphobilinogen + 2 H2O (R00036, EC 4.2.1.24). Catalysed by porphobilinogen synthase: B6N60_02814.
(5) Porphobilinogen => Hydroxymethylbilane. 4 Porphobilinogen + H2O <=> Hydroxymethylbilane + 4 Ammonia (R00084, EC 2.5.1.61). Catalysed by hydroxymethylbilane synthase: B6N60_01529.
(6) Hydroxymethylbilane => Uroporphyrinogen III. Hydroxymethylbilane <=> Uroporphyrinogen III + H2O (R03165, EC 4.2.1.75). Catalysed by uroporphyrinogen-III synthase: B6N60_00402.
(7) Uroporphyrinogen III => Coproporphyrinogen III. Uroporphyrinogen III <=> Coproporphyrinogen III + 4 CO2 (R03197, EC 4.1.1.37). Catalysed by uroporphyrinogen decarboxylase: B6N60_03050.
(8) Coproporphyrinogen III => Protoporphyrinogen IX. Coproporphyrinogen III + Oxygen <=> Protoporphyrinogen IX + 2 CO2 + 2 H2O (R03220, EC 1.3.3.3). Catalysed by coproporphyrinogen III oxidase: B6N60_05086, B6N60_05095. Alternatively: Coproporphyrinogen III + 2 S-Adenosyl-L-methionine <=> Protoporphyrinogen IX + 2 CO2 + 2 L-Methionine + 2 5'-Deoxyadenosine (R06895, EC 1.3.98.3). Catalysed by oxygen-independent coproporphyrinogen III oxidase: B6N60_03090, B6N60_05084.
(9) Protoporphyrinogen IX => Protoporphyrin. Reaction R03222 or R09489 or R12605.
(10) Protoporphyrin => Heme. Protoporphyrin + Fe2+ <=> Heme + 2 H+ (R00310, EC 4.98.1.1). Catalysed by protoporphyrin/coproporphyrin ferrochelatase: B6N60_02926, B6N60_05251.

Cobalamin biosynthesis, anaerobic, uroporphyrinogen III => sirohydrochlorin => cobyrinate a,c-diamide (module M00924, partly present)
(1) Uroporphyrinogen III => Precorrin 2. 2 S-Adenosyl-L-methionine + Uroporphyrinogen III <=> 2 S-Adenosyl-L-homocysteine + Precorrin 2 (R03194, EC 2.1.1.107). Catalysed by uroporphyrin-III C-methyltransferase: B6N60_00159, B6N60_00403.
(2) Precorrin 2 => Sirohydrochlorin. Reaction R03947.
(3) Sirohydrochlorin => Cobalt-sirohydrochlorin. Sirohydrochlorin + Cobalt ion <=> Cobalt-sirohydrochlorin + 2 H+ (R05807, EC 4.99.1.3). Catalysed by sirohydrochlorin cobaltochelatase: B6N60_00158.
(4) Cobalt-sirohydrochlorin => Cobalt-factor III. Cobalt-sirohydrochlorin + S-Adenosyl-L-methionine <=> Cobalt-factor III + S-Adenosyl-L-homocysteine (R05808, EC 2.1.1.151). Catalysed by precorrin-2/cobalt-factor-2 C20-methyltransferase: B6N60_03127.
(5) Cobalt-factor III => Cobalt-precorrin 4. S-Adenosyl-L-methionine + Cobalt-factor III + Reduced acceptor <=> S-Adenosyl-L-homocysteine + Cobalt-precorrin 4 + Acceptor (R11580, EC 2.1.1.272). Catalysed by cobalt-precorrin 5A hydrolase / cobalt-factor III methyltransferase / precorrin-3B C17-methyltransferase: B6N60_03128.
(6) Cobalt-precorrin 4 => Cobalt-precorrin 5A. Cobalt-precorrin 4 + S-Adenosyl-L-methionine <=> Cobalt-precorrin 5A + S-Adenosyl-L-homocysteine (R05810, EC 2.1.1.271). Catalysed by precorrin-4/cobalt-precorrin-4 C11-methyltransferase: B6N60_02255.
(7) Cobalt-precorrin 5A => Cobalt-precorrin 5B. Cobalt-precorrin 5A + H2O <=> Cobalt-precorrin 5B + Acetaldehyde (R07772, EC 3.7.1.12). Catalysed by cobalt-precorrin 5A hydrolase / cobalt-factor III methyltransferase / precorrin-3B C17-methyltransferase: B6N60_03128.
(8) Cobalt-precorrin 5B => Cobalt-precorrin 6. Cobalt-precorrin 5B + S-Adenosyl-L-methionine <=> Cobalt-precorrin 6 + S-Adenosyl-L-homocysteine (R07773, EC 2.1.1.195). Catalysed by cobalt-precorrin-5B (C1)-methyltransferase: B6N60_01876.
(9) Cobalt-precorrin 6 => Cobalt-dihydro-precorrin 6. Cobalt-precorrin 6 + NADH + H+ <=> Cobalt-dihydro-precorrin 6 + NAD+ (R05812, EC 1.3.1.106). Catalysed by precorrin-6A/cobalt-precorrin-6A reductase: B6N60_03042.
(10) Cobalt-dihydro-precorrin 6 => Cobalt-precorrin 7. Cobalt-dihydro-precorrin 6 + S-Adenosyl-L-methionine <=> Cobalt-precorrin 7 + S-Adenosyl-L-homocysteine + CO2 (R07774, EC 2.1.1.196). Catalysed by precorrin-6B C5,15-methyltransferase / cobalt-precorrin-6B C5,C15-methyltransferase: B6N60_02397; cobalt-precorrin-6B (C15)-methyltransferase: B6N60_00980.
(11) Cobalt-precorrin 7 => Cobalt-precorrin 8. Cobalt-precorrin 7 + S-Adenosyl-L-methionine <=> Cobalt-precorrin 8 + S-Adenosyl-L-homocysteine (R07775, EC 2.1.1.289). Catalysed by precorrin-6B C5,15-methyltransferase / cobalt-precorrin-6B C5,C15-methyltransferase: B6N60_02397.
(12) Cobalt-precorrin 8 <=> Cobyrinate (R05814, EC 5.4.99.60). Catalysed by precorrin-8X/cobalt-precorrin-8 methylmutase: B6N60_01031, B6N60_03064, B6N60_03126.
(13) Cobyrinate => Cob(II)yrinate a,c diamide. Cobyrinate + 2 L-Glutamine + 2 ATP + 2 H2O <=> Cob(II)yrinate a,c diamide + 2 L-Glutamate + 2 ADP + 2 Orthophosphate (R05815, EC 6.3.5.11). Catalysed by cobyrinic acid a,c-diamide synthase: B6N60_03859.

Cobalamin biosynthesis, aerobic, uroporphyrinogen III => precorrin 2 => cobyrinate a,c-diamide (module M00925, partly present)
(1) Uroporphyrinogen III => Precorrin 2. Reaction R03194 (B6N60_00159, B6N60_00403), as in step 1 of module M00924.
(2) Precorrin 2 => Precorrin 3A. S-Adenosyl-L-methionine + Precorrin 2 <=> S-Adenosyl-L-homocysteine + Precorrin 3A + H+ (R03948, EC 2.1.1.130). Catalysed by precorrin-2/cobalt-factor-2 C20-methyltransferase: B6N60_03127.
(3) Precorrin 3A => Precorrin 3B. Reaction R05217.
(4) Precorrin 3B => Precorrin 4. S-Adenosyl-L-methionine + Precorrin 3B <=> S-Adenosyl-L-homocysteine + Precorrin 4 (R05180, EC 2.1.1.131). Catalysed by cobalt-precorrin 5A hydrolase / cobalt-factor III methyltransferase / precorrin-3B C17-methyltransferase: B6N60_03128.
(5) Precorrin 4 => Precorrin 5. S-Adenosyl-L-methionine + Precorrin 4 <=> S-Adenosyl-L-homocysteine + Precorrin 5 (R05181, EC 2.1.1.133). Catalysed by precorrin-4/cobalt-precorrin-4 C11-methyltransferase: B6N60_02255.
(6) Precorrin 5 => Precorrin 6X. Reaction R05219.
(7) Precorrin 6X => Precorrin 6Y. Precorrin 6Y + NADP+ <=> Precorrin 6X + NADPH + H+ (R05150, EC 1.3.1.54). Catalysed by precorrin-6A/cobalt-precorrin-6A reductase: B6N60_03042.
(8) Precorrin 6Y => Precorrin 8X. 2 S-Adenosyl-L-methionine + Precorrin 6Y <=> 2 S-Adenosyl-L-homocysteine + Precorrin 8X + CO2 (R05149, EC 2.1.1.132). Catalysed by precorrin-6B C5,15-methyltransferase / cobalt-precorrin-6B C5,C15-methyltransferase: B6N60_02397.
(9) Precorrin 8X <=> Hydrogenobyrinate (R05177, EC 5.4.99.61). Catalysed by precorrin-8X/cobalt-precorrin-8 methylmutase: B6N60_01031, B6N60_03064, B6N60_03126.
(10) Hydrogenobyrinate => Hydrogenobyrinate a,c diamide. Hydrogenobyrinate + 2 L-Glutamine + 2 ATP + 2 H2O <=> Hydrogenobyrinate a,c diamide + 2 Orthophosphate + 2 L-Glutamate + 2 ADP (R05224, EC 6.3.5.9). Catalysed by cobyrinic acid a,c-diamide synthase: B6N60_03859.
(11) Hydrogenobyrinate a,c diamide => Cob(II)yrinate a,c diamide. Hydrogenobyrinate a,c diamide + Cobalt ion + ATP + H2O <=> Cob(II)yrinate a,c diamide + Orthophosphate + ADP + H+ (R05227, EC 6.6.1.2). Catalysed by cobaltochelatase CobN: B6N60_04106.

Cobalamin biosynthesis, cobyrinate a,c-diamide => cobalamin (module M00122, partly present)
(1) Cob(II)yrinate a,c diamide => Adenosyl cobyrinate a,c diamide. 2 ATP + 2 Cob(II)yrinate a,c diamide + [Reduced NADPH---hemoprotein reductase] <=> 2 Triphosphate + 2 Adenosyl cobyrinate a,c diamide + [Oxidized NADPH---hemoprotein reductase] (R12184, EC 2.5.1.17). Catalysed by cob(I)alamin adenosyltransferase: B6N60_03443; cob(I)alamin adenosyltransferase: B6N60_01623, B6N60_03638.
(2) Adenosyl cobyrinate a,c diamide => Adenosyl cobyrinate hexaamide. Adenosyl cobyrinate a,c diamide + 4 L-Glutamine + 4 ATP + 4 H2O <=> Adenosyl cobyrinate hexaamide + 4 L-Glutamate + 4 Orthophosphate + 4 ADP (R05225, EC 6.3.5.10). Catalysed by adenosylcobyric acid synthase: B6N60_00356.
(3) Adenosyl cobyrinate hexaamide => Adenosyl cobinamide. ATP + Adenosyl cobyrinate hexaamide + (R)-1-Aminopropan-2-ol <=> ADP + Orthophosphate + Adenosyl cobinamide (R07302, EC 6.3.1.10). Catalysed by adenosylcobinamide-phosphate synthase: B6N60_00518.
(4) Adenosyl cobinamide => Adenosyl cobinamide phosphate. Adenosyl cobinamide + ATP <=> Adenosyl cobinamide phosphate + ADP (R05221, EC 2.7.1.156). Catalysed by adenosylcobinamide kinase / adenosylcobinamide-phosphate guanylyltransferase: B6N60_04363. Alternatively: Adenosyl cobinamide + GTP <=> Adenosyl cobinamide phosphate + GDP (R06558, EC 2.7.1.156). Catalysed by adenosylcobinamide kinase / adenosylcobinamide-phosphate guanylyltransferase: B6N60_04363.
- Alternative to steps 3-4: Adenosyl cobyrinate hexaamide => Adenosyl cobinamide phosphate. Adenosyl cobyrinate hexaamide + D-1-Aminopropan-2-ol O-phosphate + ATP <=> Adenosyl cobinamide phosphate + ADP + Orthophosphate (R06529, EC 6.3.1.10). Catalysed by adenosylcobinamide-phosphate synthase: B6N60_00518.
(5) Adenosyl cobinamide phosphate => Adenosine-GDP-cobinamide. Adenosyl cobinamide phosphate + GTP <=> Adenosine-GDP-cobinamide + Diphosphate (R05222, EC 2.7.7.62). Catalysed by adenosylcobinamide kinase / adenosylcobinamide-phosphate guanylyltransferase: B6N60_04363.
(6) New starting compound: Dimethylbenzimidazole => N1-(5-Phospho-alpha-D-ribosyl)-5,6-dimethylbenzimidazole. Reaction R04148.
(7) N1-(5-Phospho-alpha-D-ribosyl)-5,6-dimethylbenzimidazole => alpha-Ribazole. Reaction R04594.
(8) Adenosine-GDP-cobinamide + alpha-Ribazole => Cobamide coenzyme. Cobamide coenzyme + GMP <=> Adenosine-GDP-cobinamide + alpha-Ribazole (R05223, EC 2.7.8.26). Catalysed by adenosylcobinamide-GDP ribazoletransferase: B6N60_05175.

Further reactions
- Coproporphyrin III => Fe-coproporphyrin III. Fe-coproporphyrin III + 2 H+ <=> Coproporphyrin III + Fe2+ (R11329, EC 4.99.1.9). Catalysed by protoporphyrin/coproporphyrin ferrochelatase: B6N60_02926, B6N60_05251.
- Cob(I)yrinate a,c diamide => Adenosyl cobyrinate a,c diamide. Cob(I)yrinate a,c diamide + ATP <=> Adenosyl cobyrinate a,c diamide + Triphosphate (R05220, EC 2.5.1.17). Catalysed by cob(I)alamin adenosyltransferase: B6N60_03443; cob(I)alamin adenosyltransferase: B6N60_01623, B6N60_03638.
- Uroporphyrinogen I => Coproporphyrinogen I. Uroporphyrinogen I <=> Coproporphyrinogen I + 4 CO2 (R04972, EC 4.1.1.37). Catalysed by uroporphyrinogen decarboxylase: B6N60_03050.
- Protoporphyrin => Magnesium protoporphyrin. ATP + Protoporphyrin + Magnesium cation + H2O <=> ADP + Orthophosphate + Magnesium protoporphyrin + 2 H+ (R03877, EC 6.6.1.1). Catalysed by magnesium chelatase subunit H: B6N60_04379, B6N60_05079; magnesium chelatase subunit D: B6N60_04303; magnesium chelatase subunit I: B6N60_04318.
- Magnesium protoporphyrin => Magnesium protoporphyrin monomethyl ester. S-Adenosyl-L-methionine + Magnesium protoporphyrin <=> S-Adenosyl-L-homocysteine + Magnesium protoporphyrin monomethyl ester (R04237, EC 2.1.1.11). Catalysed by magnesium-protoporphyrin O-methyltransferase: B6N60_00649.
- Magnesium protoporphyrin monomethyl ester => 13(1)-Hydroxy-magnesium-protoporphyrin IX 13-monomethyl ester. Magnesium protoporphyrin monomethyl ester + NADPH + H+ + Oxygen <=> 13(1)-Hydroxy-magnesium-protoporphyrin IX 13-monomethyl ester + NADP+ + H2O (R06265, EC 1.14.13.81). Catalysed by magnesium-protoporphyrin IX monomethyl ester (oxidative) cyclase: B6N60_00143, B6N60_03087, B6N60_05088.
- 13(1)-Hydroxy-magnesium-protoporphyrin IX 13-monomethyl ester => 13(1)-Oxo-magnesium-protoporphyrin IX 13-monomethyl ester. 13(1)-Hydroxy-magnesium-protoporphyrin IX 13-monomethyl ester + NADPH + H+ + Oxygen <=> 13(1)-Oxo-magnesium-protoporphyrin IX 13-monomethyl ester + NADP+ + 2 H2O (R06266, EC 1.14.13.81). Catalysed by magnesium-protoporphyrin IX monomethyl ester (oxidative) cyclase: B6N60_00143, B6N60_03087, B6N60_05088.
- 13(1)-Oxo-magnesium-protoporphyrin IX 13-monomethyl ester => Divinylprotochlorophyllide. 13(1)-Oxo-magnesium-protoporphyrin IX 13-monomethyl ester + NADPH + H+ + Oxygen <=> Divinylprotochlorophyllide + NADP+ + 2 H2O (R06267, EC 1.14.13.81). Catalysed by magnesium-protoporphyrin IX monomethyl ester (oxidative) cyclase: B6N60_00143, B6N60_03087, B6N60_05088.
- Protochlorophyllide => Chlorophyllide. Chlorophyllide + NADP+ <=> Protochlorophyllide + NADPH + H+ (R03845, EC 1.3.1.33). Catalysed by protochlorophyllide reductase: B6N60_01708.
- Chlorophyllide => Chlorophyll a. Chlorophyllide + Phytyl diphosphate <=> Chlorophyll a + Diphosphate (R06284, EC 2.5.1.62). Catalysed by chlorophyll/bacteriochlorophyll a synthase: B6N60_00170.
- Bacteriochlorophyllide b => Geranylgeranyl bacteriochlorophyllide b. Bacteriochlorophyllide b + Geranylgeranyl diphosphate <=> Geranylgeranyl bacteriochlorophyllide b + Diphosphate (R11517, EC 2.5.1.133). Catalysed by chlorophyll/bacteriochlorophyll a synthase: B6N60_00170.
- Geranylgeranyl bacteriochlorophyllide b => Bacteriochlorophyll b. Geranylgeranyl bacteriochlorophyllide b + 3 NADPH + 3 H+ <=> Bacteriochlorophyll b + 3 NADP+ (R11518, EC 1.3.1.111). Catalysed by geranylgeranyl diphosphate/geranylgeranyl-bacteriochlorophyllide a reductase: B6N60_01483.
- Bacteriochlorophyllide a => Geranylgeranyl bacteriochlorophyllide a. Geranylgeranyl diphosphate + Bacteriochlorophyllide a <=> Geranylgeranyl bacteriochlorophyllide a + Diphosphate (R11514, EC 2.5.1.133). Catalysed by chlorophyll/bacteriochlorophyll a synthase: B6N60_00170.
- Geranylgeranyl bacteriochlorophyllide a => Bacteriochlorophyll a. Bacteriochlorophyll a + 3 NADP+ <=> Geranylgeranyl bacteriochlorophyllide a + 3 NADPH + 3 H+ (R11226, EC 1.3.1.111). Catalysed by geranylgeranyl diphosphate/geranylgeranyl-bacteriochlorophyllide a reductase: B6N60_01483.
- Chlorophyllide b => Chlorophyll b. Chlorophyllide b + Phytyl diphosphate <=> Chlorophyll b + Diphosphate (R09067, EC 2.5.1.62). Catalysed by chlorophyll/bacteriochlorophyll a synthase: B6N60_00170.
- Protochlorophyllide => Chlorophyllide. Chlorophyllide + Oxidized ferredoxin + 2 ADP + 2 Orthophosphate <=> Protochlorophyllide + Reduced ferredoxin + 2 ATP + 2 H2O (R06282, EC 1.3.7.7). Catalysed by light-independent protochlorophyllide reductase subunit L: B6N60_02169; light-independent protochlorophyllide reductase subunit N: B6N60_02171; light-independent protochlorophyllide reductase subunit B: B6N60_04674.
- Divinylprotochlorophyllide => Divinyl chlorophyllide a. Divinyl chlorophyllide a + NADP+ <=> Divinylprotochlorophyllide + NADPH + H+ (R06286, EC 1.3.1.33). Catalysed by protochlorophyllide reductase: B6N60_01708.
- Divinylprotochlorophyllide => Protochlorophyllide. Protochlorophyllide + 2 Oxidized ferredoxin <=> Divinylprotochlorophyllide + 2 Reduced ferredoxin + 2 H+ (R11519, EC 1.3.7.13). Catalysed by 3,8-divinyl protochlorophyllide a 8-vinyl-reductase (ferredoxin): B6N60_02674.
- 13(1)-Oxo-magnesium-protoporphyrin IX 13-monomethyl ester => Divinylprotochlorophyllide. 13(1)-Oxo-magnesium-protoporphyrin IX 13-monomethyl ester + S-Adenosyl-L-methionine <=> Divinylprotochlorophyllide + 5'-Deoxyadenosine + L-Methionine (R06270, EC 1.21.98.3). Catalysed by anaerobic magnesium-protoporphyrin IX monomethyl ester cyclase: B6N60_01337.
- 13(1)-Hydroxy-magnesium-protoporphyrin IX 13-monomethyl ester => 13(1)-Oxo-magnesium-protoporphyrin IX 13-monomethyl ester. 13(1)-Hydroxy-magnesium-protoporphyrin IX 13-monomethyl ester + S-Adenosyl-L-methionine <=> 13(1)-Oxo-magnesium-protoporphyrin IX 13-monomethyl ester + 5'-Deoxyadenosine + L-Methionine (R06269, EC 1.21.98.3). Catalysed by anaerobic magnesium-protoporphyrin IX monomethyl ester cyclase: B6N60_01337.
- Magnesium protoporphyrin monomethyl ester => 13(1)-Hydroxy-magnesium-protoporphyrin IX 13-monomethyl ester. Magnesium protoporphyrin monomethyl ester + S-Adenosyl-L-methionine + H2O <=> 13(1)-Hydroxy-magnesium-protoporphyrin IX 13-monomethyl ester + 5'-Deoxyadenosine + L-Methionine (R06268, EC 1.21.98.3). Catalysed by anaerobic magnesium-protoporphyrin IX monomethyl ester cyclase: B6N60_01337.
- Fe2+ => Fe3+. Oxygen + 4 Fe2+ + 4 H+ <=> 4 Fe3+ + 2 H2O (R00078, EC 1.16.3.1). Catalysed by bacterioferritin: B6N60_04608.
- Biliverdin => Bilirubin. Bilirubin + NAD+ <=> Biliverdin + NADH + H+ (R02391, EC 1.3.1.24). Catalysed by biliverdin reductase: B6N60_00447.
- Biliverdin => Bilirubin. Bilirubin + NADP+ <=> Biliverdin + NADPH + H+ (R02393, EC 1.3.1.24). Catalysed by biliverdin reductase: B6N60_00447.
- Biliverdin => (3Z)-Phycocyanobilin. Biliverdin + 4 Reduced ferredoxin <=> (3Z)-Phycocyanobilin + 4 Oxidized ferredoxin (R05817, EC 1.3.7.5). Catalysed by phycocyanobilin:ferredoxin oxidoreductase: B6N60_02039.
- Heme => Heme O. Heme + H2O + trans,trans-Farnesyl diphosphate <=> Heme O + Diphosphate (R07411, EC 2.5.1.141). Catalysed by heme o synthase: B6N60_00370.
- Heme O => Heme A. Heme O + H2O + 2 Acceptor <=> Heme A + 2 Reduced acceptor (R07412, EC 1.17.99.9). Catalysed by heme a synthase: B6N60_00372.
- Heme => Biliverdin + Fe2+. Heme + 6 Reduced ferredoxin + 3 Oxygen + 6 H+ <=> Biliverdin + Fe2+ + CO + 6 Oxidized ferredoxin + 3 H2O (R11579, EC 1.14.15.20). Catalysed by heme oxygenase (biliverdin-producing, ferredoxin): B6N60_01734, B6N60_03089.
- Heme => Biliverdin-IX-delta + Fe2+. Heme + 3 Reduced acceptor + 3 Oxygen <=> Biliverdin-IX-delta + CO + Fe2+ + 3 Acceptor + 3 H2O (R11816, EC 1.14.99.58). Catalysed by heme oxygenase (biliverdin-IX-beta and delta-forming): B6N60_03361.
- Heme => Biliverdin-IX-beta + Fe2+. Heme + 3 Reduced acceptor + 3 Oxygen <=> Biliverdin-IX-beta + CO + Fe2+ + 3 Acceptor + 3 H2O (R11817, EC 1.14.99.58). Catalysed by heme oxygenase (biliverdin-IX-beta and delta-forming): B6N60_03361.
- Cob(I)alamin => Cobamide coenzyme. ATP + Cob(I)alamin <=> Triphosphate + Cobamide coenzyme (R01492, EC 2.5.1.17). Catalysed by cob(I)alamin adenosyltransferase: B6N60_03443; cob(I)alamin adenosyltransferase: B6N60_01623, B6N60_03638.
- Cobinamide => Adenosyl cobinamide. ATP + Cobinamide <=> Triphosphate + Adenosyl cobinamide (R07268, EC 2.5.1.17). Catalysed by cob(I)alamin adenosyltransferase: B6N60_03443; cob(I)alamin adenosyltransferase: B6N60_01623, B6N60_03638.

Modules complete in this genome
- Heme biosynthesis, plants and bacteria, glutamate => heme (M00121)
